Organism: Secundilactobacillus collinoides. Proteins placed by automatic annotation (unreviewed entries).

Sub-pathway: L-seryl-tRNA(Sec) from L-serine and tRNA(Sec)
Step 1 of 1: serine--tRNA ligase (EC 6.1.1.11). Genes: serS (TY91_03300, A0A161VKF2)
  tRNA(Ser) + L-serine + ATP = L-seryl-tRNA(Ser) + AMP + diphosphate + H(+) [RHEA:12292]
  tRNA(Sec) + L-serine + ATP = L-seryl-tRNA(Sec) + AMP + diphosphate + H(+) [RHEA:42580]

Pathway: selenocysteinyl-tRNA(Sec) biosynthesis (aminoacyl-trna biosynthesis) in Secundilactobacillus collinoides.
